Pathway: Streptomycin biosynthesis - Lactobacillus paragasseri
KEGG pathway lpw00521
Organism: Lactobacillus paragasseri (Prokaryotes > Bacteria > Bacilli > Lactobacillus)
The steps and any description are KEGG's general ones. This genome's genes are matched to them by orthology.
Class: Metabolism > Biosynthesis of other secondary metabolites

[dTDP-L-Rha biosynthesis, Glc-1P => dTDP-L-Rha (module M00793, complete in this genome)]
1. D-Glucose 1-phosphate => dTDP-glucose. dTTP + D-Glucose 1-phosphate <=> Diphosphate + dTDP-glucose (R02328, EC 2.7.7.24). Catalysed by glucose-1-phosphate thymidylyltransferase: rfbA (LpgJCM5343_11180).
2. dTDP-glucose => dTDP-4-oxo-6-deoxy-D-glucose. dTDP-glucose <=> dTDP-4-oxo-6-deoxy-D-glucose + H2O (R06513, EC 4.2.1.46). Catalysed by dTDP-glucose 4,6-dehydratase: rfbB (LpgJCM5343_11190).
3. dTDP-4-oxo-6-deoxy-D-glucose <=> dTDP-4-dehydro-beta-L-rhamnose (R06514, EC 5.1.3.13). Catalysed by dTDP-4-dehydrorhamnose 3,5-epimerase: rfbC (LpgJCM5343_11170).
4. dTDP-4-dehydro-beta-L-rhamnose => dTDP-L-rhamnose. dTDP-L-rhamnose + NADP+ <=> dTDP-4-dehydro-beta-L-rhamnose + NADPH + H+ (R02777, EC 1.1.1.133). Catalysed by dTDP-4-dehydrorhamnose reductase: rfbD (LpgJCM5343_11160).

[Further reactions]
* D-Glucose 1-phosphate <=> D-Glucose 6-phosphate (R08639, EC 5.4.2.2). Catalysed by phosphoglucomutase: pgm (LpgJCM5343_13170).

[Modules complete in this genome]
* dTDP-L-Rha biosynthesis, Glc-1P => dTDP-L-Rha (M00793)
